Proline biosynthesis in Raineyella fluvialis CBA3103

Genome GCF_009646095.1 (Actinomycetota); 4 of 4 orthologous groups present.

- ProB, Glutamate 5-kinase (COG0263; EC 2.7.2.11): Rai3103_RS12010 (WP_153572798.1, 378 aa)
- ProA, Gamma-glutamyl phosphate reductase (COG0014; EC 1.2.1.41): Rai3103_RS12020 (WP_153572800.1, 413 aa)
- ProC, Pyrroline-5-carboxylate reductase (COG0345; EC 1.5.1.2): Rai3103_RS09975 (WP_153572479.1, 174 aa), Rai3103_RS09980 (WP_153572480.1, 109 aa)
- OCDMu, Ornithine cyclodeaminase (COG2423; EC 4.3.1.12): Rai3103_RS04535 (WP_228489166.1, 401 aa)
